One subsystem of EMBL GEMs Colwellia agarivorans QM50, a genome-scale metabolic model of Colwellia agarivorans QM50: 12 reactions and 13 genes.
The model file names no subsystems; reactions are grouped by the subsystem or pathway that their identifiers have in BiGG, VMH, KEGG or MetaCyc, so a group may be only a fragment of its pathway.

- Acetate + ATP ⇌ Acetyl phosphate + ADP in the cytosol. Acetate kinase (EC 2.7.2.15), encoded by WP_077337914.1.
- Acetyl-CoA + Phosphate ⇌ Acetyl phosphate + CoA in the cytosol. Phosphotransacetylase (EC 2.3.1.8), encoded by WP_077337915.1.
- Acetate + ATP + CoA → Acetyl-CoA + AMP + Diphosphate in the cytosol. Acetyl-CoA synthetase (EC 6.2.1.1), encoded by WP_077341100.1 or WP_077341267.1.
- Acetaldehyde + CoA + NAD+ ⇌ Acetyl-CoA + H+ + NADH in the cytosol. Acetaldehyde dehydrogenase (acetylating) (EC 1.2.1.10), encoded by WP_077339021.1.
- Acetol + H+ + NADPH → (S)-Propane-1,2-diol + NADP+ in the cytosol. Aldose reductase (acetol), no gene assigned.
- Reduced glutathione + D-Lactaldehyde + NAD+ ⇌ H+ + (R)-S-Lactoylglutathione + NADH in the cytosol. D-Lactaldehyde NAD+ oxidoreductase (glutathione-formylating), encoded by WP_077338432.1.
- D-Lactate + NAD+ ⇌ H+ + NADH + Pyruvate in the cytosol. D-lactate dehydrogenase (EC 1.1.1.28), encoded by WP_077338698.1.
- H+ + Pyruvate → Acetaldehyde + CO2 in the cytosol. Pyruvate decarboxylase (EC 4.1.1.1), encoded by WP_077339587.1.
- Acetaldehyde + H+ + NADH → Ethanol + NAD+ in the cytosol. Alcohol dehydrogenase  reverse rxn  acetaldehyde   ethanol (EC 1.1.1.71), encoded by WP_077340333.1.
- Ethanol + NAD+ ⇌ Acetaldehyde + H+ + NADH in the cytosol. Alcohol dehydrogenase (ethanol) (EC 1.1.1.71), encoded by WP_077338432.1 or WP_077339134.1 or WP_077340333.1.
- ATP [cytosol] + H2O [cytosol] + Sodium [cytosol] → ADP [cytosol] + H+ [cytosol] + Phosphate [cytosol] + Sodium [extracellular space]. Sodium transport out via ABC system (EC 3.6.3.15, 3.6.3.7), encoded by WP_077339256.1 and WP_077339257.1.
- H+ + Oxaloacetate → CO2 + Pyruvate in the cytosol. Oxaloacetate decarboxylase (EC 4.1.1.3), encoded by WP_076417937.1.

Subsystem: Pyruvate metabolism